Galactose metabolism - Pseudoalteromonas piscicida
KEGG pathway ppis00052
Organism: Pseudoalteromonas piscicida (Prokaryotes > Bacteria > other Gammaproteobacteria > Pseudoalteromonas)
The steps and any description are KEGG's general ones. This genome's genes are matched to them by orthology.
Class: Metabolism > Carbohydrate metabolism

## Reactions
* UDP-alpha-D-galactose <=> UDP-glucose. UDP-glucose <=> UDP-alpha-D-galactose (R00291, EC 5.1.3.2). Catalysed by UDP-glucose 4-epimerase: galE (B1L02_15015).
* D-Tagatose 6-phosphate <=> D-Tagatose 1,6-bisphosphate. D-Tagatose 6-phosphate + ATP <=> D-Tagatose 1,6-bisphosphate + ADP (R03236, EC 2.7.1.11). Catalysed by 6-phosphofructokinase 1: B1L02_02890.
* D-Tagatose 1,6-bisphosphate <=> Glycerone phosphate + D-Glyceraldehyde 3-phosphate (R01069, EC 4.1.2.40). Catalysed by D-tagatose-1,6-bisphosphate aldolase subunit GatZ/KbaZ: B1L02_17690.
* D-Tagatose 6-phosphate <=> D-Tagatose 1,6-bisphosphate. CTP + D-Tagatose 6-phosphate <=> CDP + D-Tagatose 1,6-bisphosphate (R03237, EC 2.7.1.11). Catalysed by 6-phosphofructokinase 1: B1L02_02890.
* D-Tagatose 6-phosphate <=> D-Tagatose 1,6-bisphosphate. UTP + D-Tagatose 6-phosphate <=> UDP + D-Tagatose 1,6-bisphosphate (R03238, EC 2.7.1.11). Catalysed by 6-phosphofructokinase 1: B1L02_02890.
* D-Tagatose 6-phosphate <=> D-Tagatose 1,6-bisphosphate. ITP + D-Tagatose 6-phosphate <=> IDP + D-Tagatose 1,6-bisphosphate (R03239, EC 2.7.1.11). Catalysed by 6-phosphofructokinase 1: B1L02_02890.
* alpha-D-Glucose <=> alpha-D-Glucose 6-phosphate. ATP + alpha-D-Glucose <=> ADP + alpha-D-Glucose 6-phosphate (R01786, EC 2.7.1.2). Catalysed by glucokinase: glk (B1L02_09665); glucokinase: B1L02_18115.
* Sucrose => D-Glucose + D-Fructose. Sucrose + H2O <=> D-Fructose + D-Glucose (R00801, EC 3.2.1.20). Catalysed by alpha-glucosidase: B1L02_00590, B1L02_09705.
* D-Glucose 1-phosphate <=> UDP-glucose. UTP + D-Glucose 1-phosphate <=> Diphosphate + UDP-glucose (R00289, EC 2.7.7.9). Catalysed by UTP--glucose-1-phosphate uridylyltransferase: galU (B1L02_14375).
* N-Acetyl-D-galactosamine 6-phosphate => D-Galactosamine 6-phosphate. N-Acetyl-D-galactosamine 6-phosphate + H2O <=> D-Galactosamine 6-phosphate + Acetate (R05168, EC 3.5.1.-). Catalysed by N-acetylgalactosamine-6-phosphate deacetylase: nagA (B1L02_17675).
* D-Galactosamine 6-phosphate => D-Tagatose 6-phosphate. D-Galactosamine 6-phosphate + H2O <=> D-Tagatose 6-phosphate + Ammonia (R08365, EC 3.5.99.-). Catalysed by D-galactosamine 6-phosphate deaminase/isomerase: B1L02_17685.
